Organism: Lupinus angustifolius

Inferred computationally, by protein orthology, from the curated rice pathway; names of forms and residue numbers follow that pathway's proteins.

Steps:

1. 2'-hydroxypseudobaptigenin+NADPH->(-)-sophorol+NADP+
Equation: 2'-hydroxypseudobaptigenin + NADPH => (-)-sophorol + NADP+
Location: cytosol
Enzyme or catalyst: Homologues of isoflavone reductase homolog IRL (LOC_OS01G01650.1), 2'-hydroxyisoflavone reductase activity (EC 1.3.1.45)
Where:
  Homologues of isoflavone reductase homolog IRL (LOC_OS01G01650.1) = any of LOC109327954, LOC109351502

Members (2): LOC109327954, LOC109351502

Pathway: Maackiain biosynthesis
Plant Reactome R-LAN-1119395

Part of: Secondary metabolism